Glyoxylate and dicarboxylate metabolism - Solwaraspora sp. WMMA2056
KEGG pathway solw00630
Organism: Solwaraspora sp. WMMA2056
Projected from a reference pathway through KEGG orthologs, so not all of it need apply to this organism.
Only part of this genome's gene assignments is listed here.
Class: Metabolism > Carbohydrate metabolism

Reactions:
* (R)-Methylmalonyl-CoA <=> Succinyl-CoA (R00833, EC 5.4.99.2). Catalysed by methylmalonyl-CoA mutase: scpA (O7608_20245).
* Glycine => Ammonia. Glycine + Tetrahydrofolate + NAD+ <=> 5,10-Methylenetetrahydrofolate + Ammonia + CO2 + NADH + H+ (R01221, EC 1.4.1.27). Catalysed by dihydrolipoyl dehydrogenase: lpdA (O7608_15075); glycine cleavage system T protein (aminomethyltransferase): gcvT (O7608_15090).
* Acetate => Acetyl-CoA. ATP + Acetate + CoA <=> AMP + Diphosphate + Acetyl-CoA (R00235, EC 6.2.1.1). Catalysed by acetyl-CoA synthetase: acs (O7608_06330).
